A KEGG organism pathway
Organism: Shewanella mangrovisoli (Prokaryotes > Bacteria > other Gammaproteobacteria > Shewanella)
The steps and any description are KEGG's general ones. This genome's genes are matched to them by orthology.

Reaction sequence 1 (genes listed for only part of it)
Step 1: UDP-N-acetyl-alpha-D-glucosamine => UDP-3-O-(3-hydroxytetradecanoyl)-N-acetylglucosamine. (3R)-3-Hydroxytetradecanoyl-[acyl-carrier protein] + UDP-N-acetyl-alpha-D-glucosamine <=> Acyl-carrier protein + UDP-3-O-(3-hydroxytetradecanoyl)-N-acetylglucosamine (R04567, EC 2.3.1.129). Catalysed by UDP-N-acetylglucosamine acyltransferase: lpxA (K0H60_14115).
Step 2: UDP-3-O-(3-hydroxytetradecanoyl)-N-acetylglucosamine => UDP-3-O-(3-hydroxytetradecanoyl)-D-glucosamine. UDP-3-O-(3-hydroxytetradecanoyl)-N-acetylglucosamine + H2O <=> UDP-3-O-(3-hydroxytetradecanoyl)-D-glucosamine + Acetate (R04587, EC 3.5.1.108). Catalysed by UDP-3-O-[3-hydroxymyristoyl] N-acetylglucosamine deacetylase: lpxC (K0H60_18765).
Step 3: UDP-3-O-(3-hydroxytetradecanoyl)-D-glucosamine => UDP-2,3-bis(3-hydroxytetradecanoyl)glucosamine. UDP-3-O-(3-hydroxytetradecanoyl)-D-glucosamine + (3R)-3-Hydroxytetradecanoyl-[acyl-carrier protein] <=> UDP-2,3-bis(3-hydroxytetradecanoyl)glucosamine + Acyl-carrier protein (R04550, EC 2.3.1.191). Catalysed by UDP-3-O-[3-hydroxymyristoyl] glucosamine N-acyltransferase: lpxD (K0H60_14125).
Step 4: UDP-2,3-bis(3-hydroxytetradecanoyl)glucosamine => Lipid X. UDP-2,3-bis(3-hydroxytetradecanoyl)glucosamine + H2O <=> UMP + Lipid X (R04549, EC 3.6.1.54). Catalysed by UDP-2,3-diacylglucosamine hydrolase: K0H60_13460.
Step 5: UDP-2,3-bis(3-hydroxytetradecanoyl)glucosamine + Lipid X => Lipid A disaccharide. UDP-2,3-bis(3-hydroxytetradecanoyl)glucosamine + Lipid X <=> UDP + Lipid A disaccharide (R04606, EC 2.4.1.182). Catalysed by lipid-A-disaccharide synthase: lpxB (K0H60_14110).
Step 6: Lipid A disaccharide => 2,3,2'3'-Tetrakis(3-hydroxytetradecanoyl)-D-glucosaminyl-1,6-beta-D-glucosamine 1,4'-bisphosphate. ATP + Lipid A disaccharide <=> ADP + 2,3,2'3'-Tetrakis(3-hydroxytetradecanoyl)-D-glucosaminyl-1,6-beta-D-glucosamine 1,4'-bisphosphate (R04657, EC 2.7.1.130). Catalysed by tetraacyldisaccharide 4'-kinase: lpxK (K0H60_13050).
Step 7: 2,3,2'3'-Tetrakis(3-hydroxytetradecanoyl)-D-glucosaminyl-1,6-beta-D-glucosamine 1,4'-bisphosphate => 3-Deoxy-D-manno-octulosonyl-lipid IV(A). Reaction R04658. No gene is listed for this step.
Step 8: 3-Deoxy-D-manno-octulosonyl-lipid IV(A) => KDO2-lipid IVA. Reaction R05074. No gene is listed for this step.
Step 9: KDO2-lipid IVA => Lauroyl-KDO2-lipid IV(A). Dodecanoyl-[acyl-carrier protein] + KDO2-lipid IVA <=> Lauroyl-KDO2-lipid IV(A) + Acyl-carrier protein (R05146, EC 2.3.1.241). Catalysed by Kdo2-lipid IVA lauroyltransferase/acyltransferase: lpxL (K0H60_04515).
Step 10: Lauroyl-KDO2-lipid IV(A) => KDO2-lipid A. Tetradecanoyl-[acp] + Lauroyl-KDO2-lipid IV(A) <=> KDO2-lipid A + Acyl-carrier protein (R05075, EC 2.3.1.243). Catalysed by lauroyl-Kdo2-lipid IVA myristoyltransferase: lpxM (K0H60_09450).

Further reactions
  (9Z)-Hexadec-9-enoyl-KDO2-lipid IV(A) => Palmitoleoyl-myristoyl-KDO2-lipid A. Tetradecanoyl-[acp] + (9Z)-Hexadec-9-enoyl-KDO2-lipid IV(A) <=> Palmitoleoyl-myristoyl-KDO2-lipid A + Acyl-carrier protein (R12197, EC 2.3.1.243). Catalysed by lauroyl-Kdo2-lipid IVA myristoyltransferase: lpxM.
  Octadecanoyl-[acyl-carrier protein] + H. pylori KDO2-lipid IVA <=> Stearoyl-KDO2-lipid IVA + Acyl-carrier protein (R12193, EC 2.3.1.-). Catalysed by Kdo2-lipid IVA lauroyltransferase/acyltransferase: lpxL.

Other genes on the map
  K0H60_11130: phosphoethanolamine--lipid

Name of this pathway: Lipopolysaccharide biosynthesis - Shewanella mangrovisoli
KEGG pathway smay00540
Class: Metabolism > Glycan biosynthesis and metabolism
